MapMan bin: RNA biosynthesis > transcriptional regulation > B3  transcription factor superfamily
Species: Avicennia marina
Database: MapMan bin assignment (PLAZA 5.0)
Identifier: 15.5.5
Parent bin: RNA biosynthesis > transcriptional regulation
Child terms with annotated genes: RNA biosynthesis > transcriptional regulation > B3  transcription factor superfamily > transcription factor (ARF) (41); RNA biosynthesis > transcriptional regulation > B3  transcription factor superfamily > transcription factor (REM) (10); RNA biosynthesis > transcriptional regulation > B3  transcription factor superfamily > transcription factor (RAV/NGATHA) (13); RNA biosynthesis > transcriptional regulation > B3  transcription factor superfamily > transcription factor (LAV-VAL) (7); RNA biosynthesis > transcriptional regulation > B3  transcription factor superfamily > transcription factor (LAV-ABI3) (2)

RNA biosynthesis > transcriptional regulation > B3  transcription factor superfamily > transcription factor (ARF) (41):
- MSTRG.10309
- MSTRG.10466
- MSTRG.10492
- MSTRG.11230
- MSTRG.11906
- MSTRG.1209
- MSTRG.12323
- MSTRG.13209
- MSTRG.13892
- MSTRG.14885
- MSTRG.15609
- MSTRG.15841
- MSTRG.16266
- MSTRG.16469
- MSTRG.17353
- MSTRG.17794
- MSTRG.1798
- MSTRG.18649
- MSTRG.18667
- MSTRG.19163
- MSTRG.19394
- MSTRG.19438
- MSTRG.20910
- MSTRG.22332
- MSTRG.22852
- MSTRG.25227
- MSTRG.25228
- MSTRG.25229
- MSTRG.25693
- MSTRG.26520
- MSTRG.26706
- MSTRG.27471
- MSTRG.27878
- MSTRG.3656
- MSTRG.4640
- MSTRG.5751
- MSTRG.5957
- MSTRG.6614
- MSTRG.7367
- MSTRG.7515
- MSTRG.9170

RNA biosynthesis > transcriptional regulation > B3  transcription factor superfamily > transcription factor (REM) (10):
MSTRG.16750, MSTRG.21265, MSTRG.2888, MSTRG.20149, MSTRG.3422, MSTRG.23757, MSTRG.1316, MSTRG.16751, MSTRG.1338, MSTRG.15393

RNA biosynthesis > transcriptional regulation > B3  transcription factor superfamily > transcription factor (RAV/NGATHA) (13):
MSTRG.10383, MSTRG.12225, MSTRG.24880, MSTRG.5872, MSTRG.26621, MSTRG.7684, MSTRG.2259, MSTRG.818, MSTRG.26289, MSTRG.2038, MSTRG.19283, MSTRG.13693, MSTRG.13506

RNA biosynthesis > transcriptional regulation > B3  transcription factor superfamily > transcription factor (LAV-VAL) (7):
MSTRG.12710, MSTRG.15927, MSTRG.17918, MSTRG.18944, MSTRG.21255, MSTRG.5501, MSTRG.7297

RNA biosynthesis > transcriptional regulation > B3  transcription factor superfamily > transcription factor (LAV-ABI3) (2):
MSTRG.21438 MSTRG.3047
